Organism: Lactuca sativa
Source: MapMan bin assignment (PLAZA 5.0)

Genes assigned to this bin (2):
- Lsat_1_v5_gn_4_96981
- Lsat_1_v5_gn_8_88321

MapMan bin: Carbohydrate metabolism > nucleotide sugar biosynthesis > UDP-D-glucuronic acid biosynthesis > myo-inositol oxidation pathway (MIOP) > myo-inositol oxygenase
Identifier: 3.13.3.2.1
Parent bin: Carbohydrate metabolism > nucleotide sugar biosynthesis > UDP-D-glucuronic acid biosynthesis > myo-inositol oxidation pathway (MIOP)
